Organism: Amblyomma maculatum. Proteins placed by automatic annotation (unreviewed entries).

Sub-pathway: UDP-alpha-D-xylose from UDP-alpha-D-glucuronate
Step 1 of 1: UDP-glucuronate decarboxylase (EC 4.1.1.35). Genes: G3MFK2
  UDP-alpha-D-glucuronate + H(+) = UDP-alpha-D-xylose + CO2 [RHEA:23916]

Pathway: UDP-alpha-D-xylose biosynthesis (nucleotide-sugar biosynthesis) in Amblyomma maculatum.
